A KEGG organism pathway
Organism: Pseudoalteromonas phenolica (Prokaryotes > Bacteria > other Gammaproteobacteria > Pseudoalteromonas)
The steps and any description are KEGG's general ones. This genome's genes are matched to them by orthology.

Reaction sequence 1:
(1) Acetyl-CoA <=> Acetyl phosphate. Acetyl-CoA + Orthophosphate <=> CoA + Acetyl phosphate (R00230, EC 2.3.1.8). Catalysed by phosphate acetyltransferase: PP2015_1397.
(2) Acetyl phosphate <=> Acetate. ATP + Acetate <=> ADP + Acetyl phosphate (R00315, EC 2.7.2.1). Catalysed by acetate kinase: PP2015_1398.

Further reactions:
  L-Glutamate => 2-Oxoglutarate. L-Glutamate + NAD+ + H2O <=> 2-Oxoglutarate + Ammonia + NADH + H+ (R00243, EC 1.4.1.2). Catalysed by glutamate dehydrogenase: PP2015_1780.
  Taurine => 5-L-Glutamyl-taurine. (5-L-Glutamyl)-peptide + Taurine <=> Peptide + 5-L-Glutamyl-taurine (R01687, EC 2.3.2.2). Catalysed by gamma-glutamyltranspeptidase / glutathione hydrolase: PP2015_1596.
  L-Alanine <=> Pyruvate. L-Alanine + NAD+ + H2O <=> Pyruvate + Ammonia + NADH + H+ (R00396, EC 1.4.1.1). Catalysed by alanine dehydrogenase: PP2015_1548.

This pathway is Taurine and hypotaurine metabolism - Pseudoalteromonas phenolica.
KEGG pathway pphe00430
Class: Metabolism > Metabolism of other amino acids

Modules complete in this genome:
  Phosphate acetyltransferase-acetate kinase pathway, acetyl-CoA => acetate (M00579)
